Organism: Prunus persica
Source: PpersicaCyc enzyme list, placed on PMN pathways by enzyme name (computationally predicted pathway/genome database)

Steps:
1. 5,6,7,8-tetrahydrobiopterin + L-tyrosine + dioxygen => L-dopa + 4a-hydroxy-L-erythro-5,6,7,8-tetrahydrobiopterin (EC 1.14.16.2)
   no enzyme is linked to this step in the database
2. L-dopa + 2-oxoglutarate <=> 3-(3,4-dihydroxyphenyl)pyruvate + L-glutamate (EC 2.6.1.49)
   no enzyme is linked to this step in the database
3. 3-(3,4-dihydroxyphenyl)pyruvate + NAD(P)H + H+ => (R)-3-(3,4-dihydroxyphenyl)lactate + NAD(P)+ (EC 1.1.1.237)
   enzyme: hydroxyphenyllactate dehydrogenase, encoded by Prupe.3G067700, Prupe.3G067800
4. (R)-3-(3,4-dihydroxyphenyl)lactate + (E)-caffeoyl-CoA => rosmarinate + coenzyme A (EC 2.3.1.140)
   enzyme: rosmarinic acid synthase, encoded by Prupe.5G059300

Genes (3): Prupe.3G067700, Prupe.3G067800, Prupe.5G059300

The pathway described above is: rosmarinic acid biosynthesis II

Identifier: PWY-5049
Pathway class: Rosmarinate Biosynthesis
Part of: superpathway of rosmarinic acid biosynthesis
Evidence in the reference record: computational

Summary (from the reference record of this pathway):
General background: Rosmarinic acid (RA) is an ester of caffeic acid and 3,4-dihydrophenyllactic acid and is widely spread in species of the Lamiaceae and Boraginaceae [PMID 12482446] but also occurs in lower plants such as ferns and hornworts [PMID 12721853]. RA biosynthesis has been first investigated in Mentha arvense and Mentha piperita [PMID 5484678] confirming the involvement of two parallel pathways for the making of rosmarinic acid. The metabolic origin for the formation of the two crucial compounds coumaroyl-CoA and 4-hydroxyphenyllactate was identified as L-phenylalanine and L-tyrosine, respectively. Further research led to the clarification of the biosynthetic route in Coleus blumei (syn. Solenostemon scutellarioides) [PMID 12482446]. About the pathway: The most experimental support for the RA biosynthesis has been obtained from species of the Lamiaceae family (Coleus blumei, Anchusa officinalis) elucidating the detailed enzymatic steps resulting in the formation of RA (rosmarinic acid biosynthesis I). However, several enzymes of this pathway possess the ability to convert different substrates with comparable efficiency indicating that the production of rosmarinic acid may also be accomplished via a pathway variant (this pathway). Two crucial steps in the RA biosynthetic route comprise the reduction of 4-hydroxyphenylpyruvate to 4-hydroxyphenyllactate (hydroxyphenylpyruvate reductase - [PMID 15284489]) and the subsequent connection of this RA intermediate with coumaroyl-CoA in a transesterification reaction catalyzed by rosmarinic acid synthase. In addition to their usual monohydroxylated substrates both enzymes convert readily the corresponding dihydroxylated substrates to 3,4-dihydroxyphenyllactic acid (DHPL) [PMID 15284489]and rosmarinic acid, respectively. The enzyme catalyzing the entry step into this potential pathway is tyrosine hydroxylase (EC 1.14.16.2) and has been purified from Portulaca grandiflora. The formation of L-3,4-dihydroxyphenylalanine (DOPA) can also be accomplished by the action of polyphenol oxidases (EC 1.10.3.1) (e.g. [PMID 7948897]). The following reaction (transamination to 3,4-dihydroxypyruvate) has been found to be occurring in animals and bacteria but remains to be validated for plants. It is not known precisely at what stage in the rosmarinic acid biosynthesis the two hydroxygroups in the 3- and 3'-position of the phenolic rings are introduced. At present the depicted pathway can not be ruled out but it is more likely that the major biogenesis of RA proceeds via the pathway described in rosmarinic acid biosynthesis I.
